Dcx
Organism: Mus musculus (translated from human by orthology)
Identifier: O88809
Protein name: Neuronal migration protein doublecortin

Regulation collected from pathway and interaction resources:
1. Phosphorylation at Ser28 by Cdk5 [HPRD, KEA, PhosphoSite, SIGNOR, Sparser; PMID 14741103, 33405953]; Cdk5r1 [HPRD, KEA, PhosphoSite, SIGNOR, Sparser; PMID 14741103, 33405953]
2. Phosphorylation at Ser47 by Prkaca [KEA, PhosphoSite; PMID 14741102]; Mark1 [PhosphoSite]
3. Phosphorylation at Tyr125 by Abl1 [PhosphoSite]
4. Phosphorylation at Ser287 by Cdk5 [HPRD, KEA, PhosphoSite, SIGNOR; PMID 14741103]; Cdk5r1 [HPRD, KEA, PhosphoSite, SIGNOR; PMID 14741103]
5. Phosphorylation at Thr289 by Cdk5 [PhosphoSite]
6. Phosphorylation at Ser297 by Cdk5 [HPRD, KEA, PhosphoSite, REACH, RLIMS-P, SIGNOR, Sparser; PMID 14741103, 15099191, 15632197, 17482550, 20090853, 20688183, 24658276, 25964735, 28701917, 28980356, 33396266, 33405953]; Cdk5r1 [HPRD, KEA, PhosphoSite, REACH, RLIMS-P, SIGNOR, Sparser; PMID 14741103, 15099191, 15632197, 17482550, 20090853, 20688183, 24658276, 25964735, 28701917, 28980356, 33396266, 33405953]
7. Phosphorylation at Ser306 by Cdk5 [HPRD, KEA, SIGNOR; PMID 14741103, 15345747]; Dyrk2 [PhosphoSite]
8. Phosphorylation at Thr326 by Cdk5 [KEA, PhosphoSite; PMID 14741103]; Mapk9 [PhosphoSite]
9. Phosphorylation at Ser332 by Gsk3b [PhosphoSite, REACH, SIGNOR, Sparser; PMID 21159948, 33405953]; Cdk5 [HPRD, KEA, PhosphoSite, REACH, SIGNOR; PMID 14741103, 20715151]; Cdk5r1 [HPRD, KEA, PhosphoSite, REACH, SIGNOR; PMID 14741103, 20715151]; Mapk8 [PhosphoSite]
10. Phosphorylation at Thr336 by Cdk5 [KEA; PMID 14741103]; Mapk9 [PhosphoSite]
11. Phosphorylation at Ser339 by Cdk5 [HPRD, KEA, PhosphoSite, SIGNOR, Sparser; PMID 14741103, 33405953]; Cdk5r1 [HPRD, KEA, PhosphoSite, SIGNOR, Sparser; PMID 14741103, 33405953]; Mapk9 [PhosphoSite]